Clusters of the STRING functional association network
Organism: Monosiga brevicollis

Sulfatase: A9UP45_MONBE, A9UPR5_MONBE, A9UR39_MONBE, A9USW7_MONBE, A9UUR0_MONBE, ASB, A9UVN7_MONBE, A9UXW0_MONBE, A9UYG0_MONBE, A9UYU7_MONBE, A9UZT7_MONBE, A9V139_MONBE, A9V1I3_MONBE, A9V2C5_MONBE, A9V5D4_MONBE, A9V7E7_MONBE, A9V857_MONBE, A9VAF4_MONBE, A9VAR3_MONBE, A9VBN0_MONBE
Arylsulfatase activity, and Arylsulfatase B: A9UPR5_MONBE, A9UR39_MONBE, ASB, A9UXW0_MONBE, A9UZT7_MONBE, A9V139_MONBE, A9V1I3_MONBE, A9V2C5_MONBE, A9V5D4_MONBE, A9V7E7_MONBE, A9VAR3_MONBE
Arylsulfatase activity, and Arylsulfatase B: A9UR39_MONBE, A9V139_MONBE, A9V1I3_MONBE, A9V2C5_MONBE, A9V5D4_MONBE, A9VAR3_MONBE
Sulfatase, conserved site, and Heparin catabolic process: A9UP45_MONBE, A9USW7_MONBE, A9UUR0_MONBE, A9UYG0_MONBE, A9UYU7_MONBE, A9V857_MONBE
Glycoside hydrolase, family 79, and iduronate-2-sulfatase activity: A9UPL2_MONBE, A9V0Z5_MONBE, A9V372_MONBE, A9V434_MONBE, A9V5V3_MONBE, A9V9H9_MONBE, A9VCD7_MONBE, A9VE64_MONBE
Mixed, incl. Beta-glucuronidase activity, and Thiocyanate methyltransferase/thiol methyltransferase: A9UQY7_MONBE, A9UVN3_MONBE, A9UWM4_MONBE, A9UZK6_MONBE, A9V1I1_MONBE, A9V318_MONBE, A9V463_MONBE, A9V7J4_MONBE, A9V8N0_MONBE, A9V9Z5_MONBE, A9VB49_MONBE, A9VDA4_MONBE, A9VDL1_MONBE
Mixed, incl. Beta-glucuronidase activity, and Thiocyanate methyltransferase/thiol methyltransferase: A9UVN3_MONBE, A9UWM4_MONBE, A9V1I1_MONBE, A9V318_MONBE, A9V463_MONBE, A9V8N0_MONBE, A9V9Z5_MONBE
Lysosomal oligosaccharide catabolism: A9UQC1_MONBE, A9UU87_MONBE, A9UZ74_MONBE, A9V0L0_MONBE, A9V646_MONBE
Glycosphingolipid biosynthesis - globo and isoglobo series, and Glyco_18: A9UPM8_MONBE, A9UPV9_MONBE, A9UQV3_MONBE, A9US97_MONBE, A9UTK5_MONBE, A9UTS3_MONBE, A9UUK2_MONBE, A9UV73_MONBE, A9UWN2_MONBE, A9UXK6_MONBE, A9UY05_MONBE, A9UY60_MONBE, A9UY80_MONBE, A9UYH4_MONBE, A9UYY8_MONBE, A9V0P8_MONBE, A9V738_MONBE, A9V7L0_MONBE, A9V895_MONBE, A9V8C6_MONBE, A9VA08_MONBE, A9VBH2_MONBE, A9VCD9_MONBE, A9VCP1_MONBE
Glycosphingolipid biosynthesis - globo and isoglobo series, and BNR repeat-like domain: A9UPM8_MONBE, A9UPV9_MONBE, A9UQV3_MONBE, A9US97_MONBE, A9UTK5_MONBE, A9UY05_MONBE, A9UY60_MONBE, A9UY80_MONBE, A9UYY8_MONBE, A9V895_MONBE, A9V8C6_MONBE, A9VA08_MONBE, A9VBH2_MONBE, A9VCP1_MONBE
BNR repeat-like domain, and Glycoside hydrolase family 27/36, conserved site: A9UPM8_MONBE, A9UPV9_MONBE, A9US97_MONBE, A9UTK5_MONBE, A9V895_MONBE, A9V8C6_MONBE
Glycosphingolipid biosynthesis - ganglio series, and Melibiase: A9UQV3_MONBE, A9UY60_MONBE, A9UY80_MONBE, A9VA08_MONBE, A9VBH2_MONBE
Glyco_18, and N-acetyl-beta-D-galactosaminidase activity: A9UTS3_MONBE, A9UV73_MONBE, A9UXK6_MONBE, A9V0P8_MONBE, A9V738_MONBE, A9V7L0_MONBE
Mixed, incl. Ankycorbin/UACA, and Beta-acetyl hexosaminidase like: A9UUE5_MONBE, A9UY61_MONBE, A9V8Q9_MONBE, A9VDU0_MONBE, A9VEJ0_MONBE
Trefoil (P-type) domain, and Glucosylceramidase activity: A9UW88_MONBE, A9UW89_MONBE, A9UW91_MONBE, A9V337_MONBE, A9V8E7_MONBE
Mixed, incl. Glycoside hydrolase, family 29, and Right handed beta helix domain: A9UNS0_MONBE, A9UPB5_MONBE, A9UPT8_MONBE, A9UQX5_MONBE, A9UR63_MONBE, A9US80_MONBE, A9US81_MONBE, A9UT27_MONBE, A9UUX2_MONBE, A9UW18_MONBE, A9UWP8_MONBE, A9UXN1_MONBE, A9UY04_MONBE, A9UY34_MONBE, A9UY68_MONBE, A9UY79_MONBE, A9UYI6_MONBE, A9UZI7_MONBE, A9V0T8_MONBE, A9V0Z9_MONBE, A9V1L6_MONBE, A9V457_MONBE, A9V6H5_MONBE, A9V740_MONBE, A9V752_MONBE, A9V818_MONBE, A9V8Z4_MONBE, A9V918_MONBE, A9VAZ6_MONBE, A9VBT5_MONBE, A9VCM9_MONBE, A9VDX2_MONBE, A9VEE7_MONBE
Mixed, incl. Right handed beta helix domain, and H(2):CoB-CoM heterodisulfide,ferredoxin reductase subunit A-like: A9UPB5_MONBE, A9UQX5_MONBE, A9UUX2_MONBE, A9UW18_MONBE, A9UWP8_MONBE, A9UY04_MONBE, A9UY34_MONBE, A9UY79_MONBE, A9UYI6_MONBE, A9UZI7_MONBE, A9V457_MONBE, A9V752_MONBE, A9V818_MONBE, A9V8Z4_MONBE, A9V918_MONBE, A9VAZ6_MONBE
Mixed, incl. H(2):CoB-CoM heterodisulfide,ferredoxin reductase subunit A-like, and BNR repeat-like domain: A9UPB5_MONBE, A9UQX5_MONBE, A9UUX2_MONBE, A9UW18_MONBE, A9UWP8_MONBE, A9UZI7_MONBE, A9V457_MONBE, A9V8Z4_MONBE, A9V918_MONBE, A9VAZ6_MONBE
Right handed beta helix domain, and External side of plasma membrane: A9UUX2_MONBE, A9UW18_MONBE, A9UWP8_MONBE, A9V8Z4_MONBE, A9VAZ6_MONBE
Peptidase S53, activation domain, and PLAT/LH2 domain: A9UQV6_MONBE, A9UWN3_MONBE, A9UZT8_MONBE, A9V4Z1_MONBE, A9V6I4_MONBE
Glycoside hydrolase, family 29, and Alpha-L-rhamnosidase, six-hairpin glycosidase domain: A9UPT8_MONBE, A9UR63_MONBE, A9US80_MONBE, A9US81_MONBE, A9UXN1_MONBE, A9UY68_MONBE, A9V0T8_MONBE, A9V0Z9_MONBE, A9V1L6_MONBE, A9V740_MONBE, A9VDX2_MONBE, A9VEE7_MONBE
Alpha-L-fucosidase, and Bacterial alpha-L-rhamnosidase concanavalin-like domain: A9UPT8_MONBE, A9US80_MONBE, A9US81_MONBE, A9UY68_MONBE, A9V740_MONBE, A9VDX2_MONBE
Alpha-L-rhamnosidase N-terminal domain, and Arginine biosynthetic process: A9UR63_MONBE, A9UXN1_MONBE, A9V0T8_MONBE, A9V0Z9_MONBE, A9V1L6_MONBE
Ion transport by P-type ATPases, and Transition metal ion transport: A9UNS4_MONBE, A9UNT6_MONBE, A9UQ12_MONBE, A9UQ43_MONBE, A9UQ60_MONBE, A9UQC5_MONBE, A9UQI6_MONBE, A9UQP5_MONBE, A9UQT6_MONBE, A9URL5_MONBE, A9URU2_MONBE, A9USM6_MONBE, A9UTD4_MONBE, A9UTV0_MONBE, A9UU54_MONBE, A9UVF6_MONBE, A9UWI3_MONBE, A9UWI4_MONBE, A9UXE9_MONBE, A9UXY5_MONBE, A9UZF0_MONBE, A9UZL6_MONBE, A9UZM7_MONBE, A9UZY7_MONBE, A9V0A5_MONBE, A9V0N1_MONBE, A9V153_MONBE, A9V154_MONBE, A9V164_MONBE, A9V1A0_MONBE, A9V1F6_MONBE, A9V2H2_MONBE, A9V2J2_MONBE, A9V3G8_MONBE, A9V3H2_MONBE, A9V543_MONBE, A9V5R9_MONBE, A9V631_MONBE, A9V676_MONBE, A9V677_MONBE, A9V6H7_MONBE, A9V754_MONBE, A9V755_MONBE, A9V756_MONBE, A9V764_MONBE, A9V775_MONBE, A9V7S7_MONBE, A9V7V1_MONBE, A9V9M2_MONBE, A9V9W1_MONBE, A9VAE8_MONBE, A9VB17_MONBE, A9VC47_MONBE, A9VCB8_MONBE, A9VCV9_MONBE, A9VDH0_MONBE, A9VDI8_MONBE, A9VDN9_MONBE, A9VED0_MONBE
Ion transport by P-type ATPases, and Antiport: A9UNS4_MONBE, A9UNT6_MONBE, A9UQI6_MONBE, A9UQP5_MONBE, A9URL5_MONBE, A9URU2_MONBE, A9UTD4_MONBE, A9UWI3_MONBE, A9UWI4_MONBE, A9UXE9_MONBE, A9UXY5_MONBE, A9UZF0_MONBE, A9UZL6_MONBE, A9UZM7_MONBE, A9UZY7_MONBE, A9V0A5_MONBE, A9V0N1_MONBE, A9V154_MONBE, A9V164_MONBE, A9V2H2_MONBE, A9V2J2_MONBE, A9V3G8_MONBE, A9V543_MONBE, A9V754_MONBE, A9V755_MONBE, A9V756_MONBE, A9V764_MONBE, A9V775_MONBE, A9V7S7_MONBE, A9V7V1_MONBE, A9V9W1_MONBE, A9VC47_MONBE, A9VCB8_MONBE, A9VCV9_MONBE, A9VED0_MONBE
Ion transport by P-type ATPases, and Antiport: A9UNS4_MONBE, A9UNT6_MONBE, A9UQI6_MONBE, A9URL5_MONBE, A9UTD4_MONBE, A9UWI3_MONBE, A9UWI4_MONBE, A9UZF0_MONBE, A9UZL6_MONBE, A9UZY7_MONBE, A9V0A5_MONBE, A9V0N1_MONBE, A9V154_MONBE, A9V164_MONBE, A9V2H2_MONBE, A9V2J2_MONBE, A9V3G8_MONBE, A9V543_MONBE, A9V754_MONBE, A9V755_MONBE, A9V756_MONBE, A9V764_MONBE, A9V775_MONBE, A9V7V1_MONBE, A9V9W1_MONBE, A9VCB8_MONBE, A9VED0_MONBE
Ion transport by P-type ATPases: A9UNS4_MONBE, A9UNT6_MONBE, A9UQI6_MONBE, A9URL5_MONBE, A9UTD4_MONBE, A9UWI3_MONBE, A9UZF0_MONBE, A9UZL6_MONBE, A9UZY7_MONBE, A9V0A5_MONBE, A9V0N1_MONBE, A9V164_MONBE, A9V2H2_MONBE, A9V2J2_MONBE, A9V3G8_MONBE, A9V754_MONBE, A9V755_MONBE, A9V756_MONBE, A9V775_MONBE, A9V7V1_MONBE, A9VED0_MONBE
Mixed, incl. Phospholipid translocation, and CSC1/OSCA1-like, 7TM region: A9UQI6_MONBE, A9URL5_MONBE, A9UTD4_MONBE, A9UZY7_MONBE, A9V0A5_MONBE, A9V0N1_MONBE, A9V2H2_MONBE, A9V754_MONBE, A9V755_MONBE, A9V756_MONBE, A9V775_MONBE, A9VED0_MONBE
P-type ATPase, N-terminal, and P-type ion transporter activity: A9URL5_MONBE, A9V2H2_MONBE, A9V754_MONBE, A9V755_MONBE, A9V756_MONBE, A9V775_MONBE
P-type calcium transporter activity: A9UWI3_MONBE, A9UZL6_MONBE, A9V164_MONBE, A9V2J2_MONBE, A9V3G8_MONBE
Antiport, and Sodium/Calcium exchangers: A9UWI4_MONBE, A9V154_MONBE, A9V543_MONBE, A9V764_MONBE, A9V9W1_MONBE
Mixed, incl. PH-BEACH domain, and P-type ATPase, subfamily V: A9URU2_MONBE, A9UXE9_MONBE, A9UXY5_MONBE, A9UZM7_MONBE, A9V7S7_MONBE
Transition metal ion transport, and Multicopper oxidase: A9UQ12_MONBE, A9UQ43_MONBE, A9UQ60_MONBE, A9UQC5_MONBE, A9UQT6_MONBE, A9USM6_MONBE, A9UTV0_MONBE, A9UU54_MONBE, A9UVF6_MONBE, A9V153_MONBE, A9V1A0_MONBE, A9V1F6_MONBE, A9V3H2_MONBE, A9V5R9_MONBE, A9V631_MONBE, A9V676_MONBE, A9V677_MONBE, A9V6H7_MONBE, A9V9M2_MONBE, A9VAE8_MONBE, A9VB17_MONBE, A9VDH0_MONBE, A9VDI8_MONBE, A9VDN9_MONBE
Zinc ion transport: A9UQ12_MONBE, A9UQ60_MONBE, A9UQT6_MONBE, A9USM6_MONBE, A9UTV0_MONBE, A9UU54_MONBE, A9V1A0_MONBE, A9V1F6_MONBE, A9V3H2_MONBE, A9V9M2_MONBE
Zinc ion transport: A9UQ12_MONBE, A9UU54_MONBE, A9V1A0_MONBE, A9V3H2_MONBE, A9V9M2_MONBE
Mixed, incl. EF-hand, calcium binding motif, and Smooth Muscle Contraction: A9UNK7_MONBE, A9UP17_MONBE, A9UP63_MONBE, A9UPN1_MONBE, A9UQ92_MONBE, A9UQP4_MONBE, A9URN4_MONBE, A9URU7_MONBE, A9USR0_MONBE, A9USZ3_MONBE, A9UT73_MONBE, A9UTH1_MONBE, A9UTH2_MONBE, A9UU69_MONBE, A9UU76_MONBE, A9UUF1_MONBE, A9UVB2_MONBE, A9UWS7_MONBE, A9UX06_MONBE, A9UX96_MONBE, A9UXD5_MONBE, A9UXZ3_MONBE, A9UZH5_MONBE, A9UZS6_MONBE, A9UZT1_MONBE, A9V0G9_MONBE, A9V0K2_MONBE, A9V0R5_MONBE, A9V1N7_MONBE, A9V1P2_MONBE, A9V1Q9_MONBE, A9V273_MONBE, A9V2F3_MONBE, A9V330_MONBE, A9V331_MONBE, A9V3M4_MONBE, A9V3N7_MONBE, A9V4W8_MONBE, A9V6X3_MONBE, A9V6X6_MONBE, A9V883_MONBE, A9V8B0_MONBE, A9V8J8_MONBE, A9V950_MONBE, A9V960_MONBE, A9V9A2_MONBE, A9V9C2_MONBE, A9VAQ8_MONBE, A9VB78_MONBE, A9VBF2_MONBE, A9VCA0_MONBE, A9VD02_MONBE, A9VDL6_MONBE
Copper ion binding, and NRAMP family: A9UQ43_MONBE, A9UQC5_MONBE, A9UVF6_MONBE, A9V153_MONBE, A9V5R9_MONBE, A9V676_MONBE, A9V677_MONBE, A9V6H7_MONBE, A9VAE8_MONBE, A9VB17_MONBE, A9VDI8_MONBE
Multicopper oxidase, and Copper ion transport: A9V153_MONBE, A9V5R9_MONBE, A9V676_MONBE, A9V677_MONBE, A9V6H7_MONBE, A9VB17_MONBE
Mixed, incl. Nucleotide-sugar transporter, and Nonaspanin (TM9SF): A9US01_MONBE, A9USA8_MONBE, A9USM4_MONBE, A9UV59_MONBE, A9V495_MONBE, A9V8H6_MONBE
Mixed, incl. EF-hand, calcium binding motif, and Smooth Muscle Contraction: A9UNK7_MONBE, A9UP17_MONBE, A9UP63_MONBE, A9UPN1_MONBE, A9UQ92_MONBE, A9UQP4_MONBE, A9URN4_MONBE, A9URU7_MONBE, A9USR0_MONBE, A9UT73_MONBE, A9UTH1_MONBE, A9UTH2_MONBE, A9UU69_MONBE, A9UU76_MONBE, A9UUF1_MONBE, A9UVB2_MONBE, A9UX06_MONBE, A9UX96_MONBE, A9UXD5_MONBE, A9UXZ3_MONBE, A9UZT1_MONBE, A9V0G9_MONBE, A9V0K2_MONBE, A9V0R5_MONBE, A9V1N7_MONBE, A9V1P2_MONBE, A9V2F3_MONBE, A9V330_MONBE, A9V331_MONBE, A9V3M4_MONBE, A9V4W8_MONBE, A9V6X3_MONBE, A9V6X6_MONBE, A9V8B0_MONBE, A9V8J8_MONBE, A9V950_MONBE, A9V960_MONBE, A9V9A2_MONBE, A9V9C2_MONBE, A9VAQ8_MONBE, A9VB78_MONBE, A9VBF2_MONBE, A9VCA0_MONBE, A9VD02_MONBE, A9VDL6_MONBE
